Aminoacyl-tRNA biosynthesis - Lacrimispora xylanolytica
KEGG pathway lxa00970
Organism: Lacrimispora xylanolytica (Prokaryotes > Bacteria > Clostridia > Lacrimispora)
Genes are placed on KEGG's reference pathway by orthology. The organism may not use every step.
Class: Genetic Information Processing > Translation

Reactions
* L-Tyrosine => L-Tyrosyl-tRNA(Tyr). ATP + L-Tyrosine + tRNA(Tyr) <=> AMP + Diphosphate + L-Tyrosyl-tRNA(Tyr) (R02918, EC 6.1.1.1). Catalysed by tyrosyl-tRNA synthetase: tyrS (OW255_17170), tyrS (OW255_17950).
* L-Alanine => L-Alanyl-tRNA. ATP + L-Alanine + tRNA(Ala) <=> AMP + Diphosphate + L-Alanyl-tRNA (R03038, EC 6.1.1.7). Catalysed by alanyl-tRNA synthetase: alaS (OW255_10560).
* L-Arginine => L-Arginyl-tRNA(Arg). ATP + L-Arginine + tRNA(Arg) <=> AMP + Diphosphate + L-Arginyl-tRNA(Arg) (R03646, EC 6.1.1.19). Catalysed by arginyl-tRNA synthetase: argS (OW255_09245).
* L-Aspartate => L-Aspartyl-tRNA(Asn). ATP + L-Aspartate + tRNA(Asn) <=> AMP + Diphosphate + L-Aspartyl-tRNA(Asn) (R03647, EC 6.1.1.23). Catalysed by nondiscriminating aspartyl-tRNA synthetase: aspS (OW255_17100).
* L-Asparagine => L-Asparaginyl-tRNA(Asn). ATP + L-Asparagine + tRNA(Asn) <=> AMP + Diphosphate + L-Asparaginyl-tRNA(Asn) (R03648, EC 6.1.1.22). Catalysed by asparaginyl-tRNA synthetase: asnS (OW255_20290).
* L-Asparaginyl-tRNA(Asn) => L-Aspartyl-tRNA(Asn). L-Asparaginyl-tRNA(Asn) + L-Glutamate + Orthophosphate + ADP <=> L-Aspartyl-tRNA(Asn) + L-Glutamine + ATP + H2O (R04212, EC 6.3.5.6). Catalysed by aspartyl-tRNA(Asn)/glutamyl-tRNA(Gln) amidotransferase subunit A: gatA (OW255_17090); aspartyl-tRNA(Asn)/glutamyl-tRNA(Gln) amidotransferase subunit B: gatB (OW255_17085); aspartyl-tRNA(Asn)/glutamyl-tRNA(Gln) amidotransferase subunit C: gatC (OW255_17095).
* L-Cysteine => L-Cysteinyl-tRNA(Cys). ATP + L-Cysteine + tRNA(Cys) <=> AMP + Diphosphate + L-Cysteinyl-tRNA(Cys) (R03650, EC 6.1.1.16). Catalysed by cysteinyl-tRNA synthetase: cysS (OW255_14320).
* L-Glutamine => Glutaminyl-tRNA. ATP + L-Glutamine + tRNA(Gln) <=> AMP + Diphosphate + Glutaminyl-tRNA (R03652, EC 6.1.1.18). Catalysed by glutaminyl-tRNA synthetase: OW255_05615.
* Glutaminyl-tRNA => L-Glutamyl-tRNA(Gln). Glutaminyl-tRNA + L-Glutamate + Orthophosphate + ADP <=> L-Glutamyl-tRNA(Gln) + L-Glutamine + ATP + H2O (R03905, EC 6.3.5.7). Catalysed by aspartyl-tRNA(Asn)/glutamyl-tRNA(Gln) amidotransferase subunit A: gatA; aspartyl-tRNA(Asn)/glutamyl-tRNA(Gln) amidotransferase subunit B: gatB; aspartyl-tRNA(Asn)/glutamyl-tRNA(Gln) amidotransferase subunit C: gatC.
* Glycine => Glycyl-tRNA(Gly). ATP + Glycine + tRNA(Gly) <=> AMP + Diphosphate + Glycyl-tRNA(Gly) (R03654, EC 6.1.1.14). Catalysed by glycyl-tRNA synthetase: OW255_05050.
* L-Histidine => L-Histidyl-tRNA(His). ATP + L-Histidine + tRNA(His) <=> AMP + Diphosphate + L-Histidyl-tRNA(His) (R03655, EC 6.1.1.21). Catalysed by histidyl-tRNA synthetase: hisS (OW255_03985).
* L-Isoleucine => L-Isoleucyl-tRNA(Ile). ATP + L-Isoleucine + tRNA(Ile) <=> AMP + Diphosphate + L-Isoleucyl-tRNA(Ile) (R03656, EC 6.1.1.5). Catalysed by isoleucyl-tRNA synthetase: ileS (OW255_06295).
* L-Leucine => L-Leucyl-tRNA. ATP + L-Leucine + tRNA(Leu) <=> AMP + Diphosphate + L-Leucyl-tRNA (R03657, EC 6.1.1.4). Catalysed by leucyl-tRNA synthetase: leuS (OW255_12450).
* L-Lysine => L-Lysyl-tRNA. ATP + L-Lysine + tRNA(Lys) <=> AMP + Diphosphate + L-Lysyl-tRNA (R03658, EC 6.1.1.6). Catalysed by lysyl-tRNA synthetase, class II: lysS (OW255_14675).
* L-Methionine => L-Methionyl-tRNA. ATP + L-Methionine + tRNA(Met) <=> AMP + Diphosphate + L-Methionyl-tRNA (R03659, EC 6.1.1.10). Catalysed by methionyl-tRNA synthetase: metG (OW255_20135).
* L-Methionyl-tRNA + 10-Formyltetrahydrofolate <=> Tetrahydrofolate + N-Formylmethionyl-tRNA (R03940, EC 2.1.2.9). Catalysed by methionyl-tRNA formyltransferase: fmt (OW255_10340).
* L-Phenylalanine => L-Phenylalanyl-tRNA(Phe). ATP + L-Phenylalanine + tRNA(Phe) <=> AMP + Diphosphate + L-Phenylalanyl-tRNA(Phe) (R03660, EC 6.1.1.20). Catalysed by phenylalanyl-tRNA synthetase alpha chain: pheS (OW255_09790); phenylalanyl-tRNA synthetase beta chain: pheT (OW255_09795).
* L-Proline => L-Prolyl-tRNA(Pro). ATP + L-Proline + tRNA(Pro) <=> AMP + Diphosphate + L-Prolyl-tRNA(Pro) (R03661, EC 6.1.1.15). Catalysed by prolyl-tRNA synthetase: proS (OW255_18830).
* L-Serine => L-Seryl-tRNA(Ser). ATP + L-Serine + tRNA(Ser) <=> AMP + Diphosphate + L-Seryl-tRNA(Ser) (R03662, EC 6.1.1.11). Catalysed by seryl-tRNA synthetase: serS (OW255_10395).
* L-Threonine => L-Threonyl-tRNA(Thr). ATP + L-Threonine + tRNA(Thr) <=> AMP + Diphosphate + L-Threonyl-tRNA(Thr) (R03663, EC 6.1.1.3). Catalysed by threonyl-tRNA synthetase: thrS (OW255_09305).
* L-Tryptophan => L-Tryptophanyl-tRNA(Trp). ATP + L-Tryptophan + tRNA(Trp) <=> AMP + Diphosphate + L-Tryptophanyl-tRNA(Trp) (R03664, EC 6.1.1.2). Catalysed by tryptophanyl-tRNA synthetase: trpS (OW255_08725).
* L-Valine => L-Valyl-tRNA(Val). ATP + L-Valine + tRNA(Val) <=> AMP + Diphosphate + L-Valyl-tRNA(Val) (R03665, EC 6.1.1.9). Catalysed by valyl-tRNA synthetase: OW255_09140.
* L-Aspartate => L-Aspartyl-tRNA(Asp). tRNA(Asp) + L-Aspartate + ATP <=> L-Aspartyl-tRNA(Asp) + Diphosphate + AMP (R05577, EC 6.1.1.12, 6.1.1.23). Catalysed by aspartyl-tRNA synthetase: aspS (OW255_03990); nondiscriminating aspartyl-tRNA synthetase: aspS.
* L-Glutamate => L-Glutamyl-tRNA(Glu). tRNA(Glu) + L-Glutamate + ATP <=> L-Glutamyl-tRNA(Glu) + Diphosphate + AMP (R05578, EC 6.1.1.17). Catalysed by glutamyl-tRNA synthetase: gltX (OW255_14255).
* L-Serine => L-Seryl-tRNA(Sec). ATP + L-Serine + tRNA(Sec) <=> AMP + Diphosphate + L-Seryl-tRNA(Sec) (R08218, EC 6.1.1.11). Catalysed by seryl-tRNA synthetase: serS.
* L-Seryl-tRNA(Sec) => L-Selenocysteinyl-tRNA(Sec). L-Seryl-tRNA(Sec) + Selenophosphoric acid <=> L-Selenocysteinyl-tRNA(Sec) + Orthophosphate (R08219, EC 2.9.1.1). Catalysed by L-seryl-tRNA(Ser) seleniumtransferase: selA (OW255_13300).
